L-arginine biosynthesis in Desulfomicrobium baculatum DSM 4028

Class: Amino-acid biosynthesis. Proteins placed by automatic annotation (unreviewed entries).

Sub-pathway: N(2)-acetyl-L-ornithine from L-glutamate
Step 1 of 4: amino-acid N-acetyltransferase (EC 2.3.1.1); glutamate N-acetyltransferase (EC 2.3.1.35). Genes: argJ (Dbac_3188, C7LXM7)
  L-glutamate + acetyl-CoA = N-acetyl-L-glutamate + CoA + H(+) [RHEA:24292]
  N(2)-acetyl-L-ornithine + L-glutamate = N-acetyl-L-glutamate + L-ornithine [RHEA:15349]
Step 2 of 4: acetylglutamate kinase (EC 2.7.2.8). Genes: argB (Dbac_1101, C7LQX6)
  N-acetyl-L-glutamate + ATP = N-acetyl-L-glutamyl 5-phosphate + ADP [RHEA:14629]
Step 3 of 4: N-acetyl-gamma-glutamyl-phosphate reductase (EC 1.2.1.38). Genes: argC (Dbac_3128, C7LWZ3)
  N-acetyl-L-glutamate 5-semialdehyde + phosphate + NADP(+) = N-acetyl-L-glutamyl 5-phosphate + NADPH + H(+) [RHEA:21588]
Step 4 of 4: acetylornithine transaminase (EC 2.6.1.11). Genes: argD (Dbac_2872, C7LUN2)
  N(2)-acetyl-L-ornithine + 2-oxoglutarate = N-acetyl-L-glutamate 5-semialdehyde + L-glutamate [RHEA:18049]

Sub-pathway: carbamoyl phosphate from bicarbonate
Step 1 of 1: carbamoyl-phosphate synthase (glutamine-hydrolyzing) (EC 6.3.5.5). Genes: carA (Dbac_0133, C7LT37)
  hydrogencarbonate + L-glutamine + 2 ATP + H2O = carbamoyl phosphate + L-glutamate + 2 ADP + phosphate + 2 H(+) [RHEA:18633]
  L-glutamine + H2O = L-glutamate + NH4(+) [RHEA:15889]
Step 1 of 1: carbamoyl-phosphate synthase (glutamine-hydrolyzing) (EC 6.3.5.5); carbamoyl-phosphate synthase (ammonia) (EC 6.3.4.16). Genes: carB (Dbac_3211, C7LXQ0)
  hydrogencarbonate + L-glutamine + 2 ATP + H2O = carbamoyl phosphate + L-glutamate + 2 ADP + phosphate + 2 H(+) [RHEA:18633]
  hydrogencarbonate + NH4(+) + 2 ATP = carbamoyl phosphate + 2 ADP + phosphate + 2 H(+) [RHEA:18029]

Sub-pathway: L-arginine from L-ornithine and carbamoyl phosphate
Step 2 of 3: argininosuccinate synthase (EC 6.3.4.5). Genes: argG (Dbac_0247, C7LUU0)
  L-citrulline + L-aspartate + ATP = 2-(N(omega)-L-arginino)succinate + AMP + diphosphate + H(+) [RHEA:10932]
Step 3 of 3: argininosuccinate lyase (EC 4.3.2.1). Genes: argH (Dbac_0248, C7LUU1)
  2-(N(omega)-L-arginino)succinate = fumarate + L-arginine [RHEA:24020]
